Pathway: Aminobenzoate degradation - Streptomyces tuirus
KEGG pathway stui00627
Organism: Streptomyces tuirus (Prokaryotes > Bacteria > Actinomycetota > Streptomyces)
Genes are placed on KEGG's reference pathway by orthology. The organism may not use every step.
Class: Metabolism > Xenobiotics biodegradation and metabolism

Reactions:
* Anthranilate => Catechol. Anthranilate + Oxygen + NADH + H+ <=> Catechol + Ammonia + CO2 + NAD+ (R00823, EC 1.14.12.1). Catalysed by anthranilate 1,2-dioxygenase large subunit: GCM10017668_58060; anthranilate 1,2-dioxygenase small subunit: GCM10017668_58050.
* Anthranilate => Catechol. Anthranilate + Oxygen + NADPH + H+ <=> Catechol + Ammonia + CO2 + NADP+ (R00825, EC 1.14.12.1). Catalysed by anthranilate 1,2-dioxygenase large subunit: GCM10017668_58060; anthranilate 1,2-dioxygenase small subunit: GCM10017668_58050.
* Anthranilate => Anthraniloyl-CoA. ATP + Anthranilate + CoA <=> AMP + Diphosphate + Anthraniloyl-CoA (R00982, EC 6.2.1.32). Catalysed by 2-aminobenzoate-CoA ligase: GCM10017668_54560.
* Anthraniloyl-CoA => 2-Amino-5-oxocyclohex-1-enecarbonyl-CoA. Anthraniloyl-CoA + Oxygen + 2 NADH + 2 H+ <=> 2-Amino-5-oxocyclohex-1-enecarbonyl-CoA + H2O + 2 NAD+ (R03998, EC 1.14.13.40). Catalysed by anthraniloyl-CoA monooxygenase: GCM10017668_54480.
* Anthraniloyl-CoA => 2-Amino-5-oxocyclohex-1-enecarbonyl-CoA. Anthraniloyl-CoA + Oxygen + 2 NADPH + 2 H+ <=> 2-Amino-5-oxocyclohex-1-enecarbonyl-CoA + H2O + 2 NADP+ (R03999, EC 1.14.13.40). Catalysed by anthraniloyl-CoA monooxygenase: GCM10017668_54480.
* Benzoyl phosphate => Benzoate. Benzoyl phosphate + H2O <=> Benzoate + Orthophosphate (R01421, EC 3.6.1.7). Catalysed by acylphosphatase: acyP (GCM10017668_50910).
* 4-Hydroxybenzaldehyde => 4-Hydroxybenzoate. 4-Hydroxybenzaldehyde + NAD+ + H2O <=> 4-Hydroxybenzoate + NADH + H+ (R01293, EC 1.2.1.28). Catalysed by benzaldehyde dehydrogenase (NAD): GCM10017668_05910, GCM10017668_69140.
* 4-Hydroxyphenylglyoxylate => 4-Hydroxybenzaldehyde. 4-Hydroxyphenylglyoxylate <=> 4-Hydroxybenzaldehyde + CO2 (R02672, EC 4.1.1.7). Catalysed by benzoylformate decarboxylase: GCM10017668_69150.
* Links Ferulate and Feruloyl-CoA. Ferulate + CoA + ATP <=> Feruloyl-CoA + Products of ATP breakdown (R05744, EC 6.2.1.34). Catalysed by trans-feruloyl-CoA synthase: GCM10017668_60090.
* alpha-Oxo-benzeneacetic acid => Benzaldehyde. alpha-Oxo-benzeneacetic acid <=> Benzaldehyde + CO2 (R01764, EC 4.1.1.7). Catalysed by benzoylformate decarboxylase: GCM10017668_69150.
* Benzaldehyde => Benzoate. Benzaldehyde + NAD+ + H2O <=> Benzoate + NADH + H+ (R01419, EC 1.2.1.28). Catalysed by benzaldehyde dehydrogenase (NAD): GCM10017668_05910, GCM10017668_69140.
* Phenol => 4-Hydroxybenzoate. 4-Hydroxybenzoate <=> Phenol + CO2 (R01238, EC 4.1.1.61). Catalysed by flavin prenyltransferase: ubiX (GCM10017668_40640).
* Crotonoyl-CoA => (S)-3-Hydroxybutanoyl-CoA. (S)-3-Hydroxybutanoyl-CoA <=> Crotonoyl-CoA + H2O (R03026, EC 4.2.1.17). Catalysed by enoyl-CoA hydratase: GCM10017668_49640.
* Benzamide => Benzoate. Benzamide + H2O <=> Benzoate + Ammonia (R05590, EC 3.5.1.4). Catalysed by amidase: GCM10017668_06210, amiE (GCM10017668_41750), amiB2 (GCM10017668_62800).
